A KEGG organism pathway
Organism: Vibrio anguillarum NB10 (Prokaryotes > Bacteria > other Gammaproteobacteria > Vibrio)
Projected from a reference pathway through KEGG orthologs, so not all of it need apply to this organism.

Reactions
  3-Oxo-OPC8-CoA => OPC6-CoA. OPC6-CoA + Acetyl-CoA <=> CoA + 3-Oxo-OPC8-CoA (R07891, EC 2.3.1.16). Catalysed by acetyl-CoA acyltransferase: fadA (VANGNB10_cI2695), fadI (VANGNB10_cI0922).
  3-Oxo-OPC6-CoA => OPC4-CoA. OPC4-CoA + Acetyl-CoA <=> CoA + 3-Oxo-OPC6-CoA (R07895, EC 2.3.1.16). Catalysed by acetyl-CoA acyltransferase: fadA, fadI.
  3-Oxo-OPC4-CoA => (+)-7-Isojasmonic acid CoA. (+)-7-Isojasmonic acid CoA + Acetyl-CoA <=> CoA + 3-Oxo-OPC4-CoA (R07899, EC 2.3.1.16). Catalysed by acetyl-CoA acyltransferase: fadA, fadI.

Name of this pathway: alpha-Linolenic acid metabolism - Vibrio anguillarum NB10
KEGG pathway vau00592
Class: Metabolism > Lipid metabolism
